L-leucine biosynthesis in Paracandidimonas soli

Class: Amino-acid biosynthesis. Proteins placed by automatic annotation (unreviewed entries).

Sub-pathway: L-leucine from 3-methyl-2-oxobutanoate
Step 1 of 4: 2-isopropylmalate synthase (EC 2.3.3.13). Genes: leuA (EV686_10655, A0A4R3UXZ4), leuA (EV686_101139, A0A4R3VFB6)
  3-methyl-2-oxobutanoate + acetyl-CoA + H2O = (2S)-2-isopropylmalate + CoA + H(+) [RHEA:21524]
Step 2 of 4: 3-isopropylmalate dehydratase (EC 4.2.1.33). Genes: leuD (EV686_10569, A0A4R3V494), EV686_10570 (A0A4R3V4V3), leuC (EV686_102550, A0A4R3V9G4), leuD (EV686_102549, A0A4R3VG68)
  (2R,3S)-3-isopropylmalate = (2S)-2-isopropylmalate [RHEA:32287]
Step 3 of 4: 3-isopropylmalate dehydrogenase (EC 1.1.1.85). Genes: leuB (EV686_102548, A0A4R3VDT1)
  (2R,3S)-3-isopropylmalate + NAD(+) = 4-methyl-2-oxopentanoate + CO2 + NADH [RHEA:32271]
Step 4 of 4: branched-chain-amino-acid transaminase (EC 2.6.1.42). Genes: EV686_10530 (A0A4R3V4R6)
  L-isoleucine + 2-oxoglutarate = (S)-3-methyl-2-oxopentanoate + L-glutamate [RHEA:24801]
  L-valine + 2-oxoglutarate = 3-methyl-2-oxobutanoate + L-glutamate [RHEA:24813]
  L-leucine + 2-oxoglutarate = 4-methyl-2-oxopentanoate + L-glutamate [RHEA:18321]
